caffeoylglucarate biosynthesis

Organism: Zea mays CML277
Source: MaizeGDB_E2P2_CML277 E2P2 pathway table (computationally predicted pathway/genome database)

Reactions in order:
1. trans-caffeate + coenzyme A + ATP => (E)-caffeoyl-CoA + AMP + diphosphate (EC 6.2.1.12; RXN-1126)
   enzyme: 4-coumarate--CoA ligase, encoded by Zm00024ab002510, Zm00024ab004470, Zm00024ab041220, Zm00024ab159510, Zm00024ab181200, Zm00024ab191250, Zm00024ab237410, Zm00024ab304230, Zm00024ab397520, Zm00024ab412300
2. (E)-caffeoyl-CoA + L-quinate <=> chlorogenate + coenzyme A (EC 2.3.1; RXN-2622)
   no enzyme is linked to this step in the database
3. D-glucarate + chlorogenate => 2-O-caffeoylglucarate + L-quinate (EC 2.3.1.98; 2.3.1.98-RXN)
   enzyme: chlorogenate--glucarate O-hydroxycinnamoyltransferase, encoded by Zm00024ab114720, Zm00024ab229490, Zm00024ab250500, Zm00024ab250510

Genes (14): Zm00024ab002510, Zm00024ab004470, Zm00024ab041220, Zm00024ab159510, Zm00024ab181200, Zm00024ab191250, Zm00024ab237410, Zm00024ab304230, Zm00024ab397520, Zm00024ab412300, Zm00024ab114720, Zm00024ab229490, Zm00024ab250500, Zm00024ab250510

Identifier: PWY-6673
Pathway class: Phenylpropanoid Derivative Biosynthesis
Linked pathways: trans-caffeate -> phenylpropanoid biosynthesis, initial reactions
Evidence in the reference record: computational

Summary (from the reference record of this pathway):
In Solanum lycopersicum cotyledons, the major intermediates of phenylpropanoid metabolism are chlorogenic acid and 2-O-caffeoylglucarate. In quantitative analysis these two compounds appear to be in a precursor-product relation. Protein extracts of tomato cotyledons were able to catalyze the formation of caffeoylglucaric acid when chlorogenic acid was supplied as the acyl donor [PMID 16665274]. Glucaric acid is the oxidation product of glucose and 2-O-caffeoylglucarate is the acylated product. The biosynthesis of the hydrocinnamic acid esters has for long been thought be similar to the caffeic acid ester, the chlorogenic acid. Alternate routes of enzymic synthesis are being pursued such as the possibility of chlorogenic acid acting as an acyl donor molecule for caffeoyltransferases [PMID 16667263]. Leaves of Solanum lycopersicum plants accumulate caffeate esters with quinate, glucarate and galactarate. These esters are formed by the action of three enzymes; caffeate CoA ligase, caffeoyl-CoA quinate caffeoyltransferase and chlorogenate-glucarate caffeoyltransferase as shown in the above pathway [PMID 20880851].
